External stimuli response > multi-stress
Durio zibethinus, MapMan bin assignment (PLAZA 5.0)

Identifier: 26.12
Parent bin: External stimuli response
Child terms with annotated genes: External stimuli response > multi-stress > regulatory protein (TSPO) (2)

External stimuli response > multi-stress > regulatory protein (TSPO) (2):
- Duzib052G0234
- Duzib138G0244
